Protein export - Leclercia sp. W17
KEGG pathway lee03060
Organism: Leclercia sp. W17 (Prokaryotes > Bacteria > Enterobacteria > Leclercia)
Genes are placed on KEGG's reference pathway by orthology. The organism may not use every step.
Class: Genetic Information Processing > Folding, sorting and degradation

The protein export is the active transport of proteins from the cytoplasm to the exterior of the cell, or to the periplasmic compartment in Gram-negative bacteria. The sec dependent pathway is the general protein export system that transports newly synthesized proteins into or across the cell membrane. The translocation channel is formed from a conserved trimeric membrane protein complex, called the Sec61/SecY complex. The twin-arginine translocation (Tat) pathway is another protein transport system that transports folded proteins in bacteria, archaea, and chloroplasts. Many Tat systems comprise three functionally different membrane proteins, TatA, TatB, and TatC, but TatA and TatE seem to have overlapping functions, with TatA having by far the more important role.

## Genes
  DVA44_02135: preprotein translocase subunit SecY [K03076]
  DVA44_00935: protein translocase subunit SecE [K03073]
  DVA44_02800: preprotein translocase subunit SecG [K03075]
  secD (DVA44_18770): protein translocase subunit SecD [K03072]
  DVA44_18765: protein translocase subunit SecF [K03074]
  DVA44_18775: preprotein translocase subunit YajC [K03210]
  DVA44_23755: membrane protein insertase YidC [K03217]
  DVA44_20115: preprotein translocase subunit SecA [K03070; EC 7.4.2.8]
  DVA44_00585: protein-export chaperone SecB [K03071]
  DVA44_20120: secA regulator SecM [K13301]
  DVA44_05615: signal recognition particle protein [K03106; EC 3.6.5.4]
  ffs (DVA44_18520): signal recognition particle sRNA small type [K01983]
  DVA44_01405: signal recognition particle-docking protein FtsY [K03110]
  DVA44_22595: Sec-independent protein translocase subunit TatA [K03116]
  DVA44_22590: Sec-independent protein translocase subunit TatB [K03117]
  DVA44_22585: Sec-independent protein translocase subunit TatC [K03118]
  DVA44_17575: twin-arginine translocase subunit TatE [K03425]
  DVA44_05835: signal peptidase I [K03100; EC 3.4.21.89]
  DVA44_20425: lipoprotein signal peptidase [K03101; EC 3.4.23.36]
